Pyrimidine metabolism in Mycobacterium flavescens M6
Subsystem of EMBL GEMs Mycobacterium flavescens M6, a genome-scale metabolic model of Mycobacterium flavescens M6. It holds 3 reactions and 2 genes.
The model file names no subsystems; reactions are grouped by the subsystem or pathway that their identifiers have in BiGG, VMH, KEGG or MetaCyc, so a group may be only a fragment of its pathway.

1. DCTP deaminase, EC 3.5.4.13
   CTP + H+ + H2O → Ammonium + UTP  (cytosol)
   Genes: WP_069412568.1

2. ITP:cytidine 5'-phosphotransferase, EC 2.7.1.48
   Cytidine + ITP → CMP + H+ + IDP  (cytosol)
   Genes: WP_069415812.1

3. Uridine kinase (ITP:Uridine), EC 2.7.1.48
   ITP + Uridine → H+ + IDP + UMP  (cytosol)
   Genes: WP_069415812.1